Sutcliffiella cohnii DSM 6307

Carbohydrate-active enzymes of this genome, by CAZy family (locus or protein name [GenBank protein]).
Taxonomy ID: 33932
Lineage: cellular organisms; Bacteria; Bacillati; Bacillota; Bacilli; Bacillales; Bacillaceae; Sutcliffiella
Glycoside Hydrolases (GH) in 23 proteins; GlycosylTransferases (GT) in 37 proteins; Carbohydrate Esterases (CE) in 10 proteins; Carbohydrate-Binding Modules (CBM) in 22 proteins

GH1
  BC6307_00465 [AST89854.1]
  BC6307_21625 [AST93680.1]
GH3
  BC6307_17260 [AST92910.1]
  BC6307_06485 [AST90952.1]
  BC6307_17055 [AST92873.1]
  BC6307_05975 [AST90863.1]
GH13
  BC6307_20220 [AST94437.1]
  BC6307_14745 [AST94363.1]
  BC6307_09885 [AST91570.1]
  BC6307_04365 [AST90565.1]
GH18
  BC6307_12000 [AST94333.1]
GH23
  BC6307_04665 [AST90621.1]
GH32
  BC6307_05690 [AST90813.1]
GH66
  BC6307_20240 [AST93427.1]
GH73
  BC6307_19965 [AST93376.1]
GH161
  BC6307_00500 [AST89861.1]
GH171
  BC6307_17265 [AST92911.1]
GHnc
  BC6307_04740 [AST90635.1]
GT1
  BC6307_21390 (fragment) [AST93635.1]
  BC6307_21385 (fragment) [AST93634.1]
GT2
  BC6307_04765 [AST90640.1]
  BC6307_04815 [AST90650.1]
  BC6307_20945 [AST93556.1]
  BC6307_04820 [AST90651.1]
  BC6307_20195 [AST93419.1]
  BC6307_23875 [AST94079.1]
  BC6307_06550 [AST90962.1]
  BC6307_20955 [AST93558.1]
  BC6307_20005 [AST93383.1]
  BC6307_19955 [AST93374.1]
GT2+GT4
  BC6307_19970 [AST93377.1]
GT4
  BC6307_19850 [AST93355.1]
  BC6307_20010 [AST93384.1]
  BC6307_05305 [AST90741.1]
  BC6307_13480 [AST92225.1]
  BC6307_15265 [AST92553.1]
  BC6307_17470 [AST92946.1]
  BC6307_21375 [AST93632.1]
GT5
  BC6307_17650 [AST92977.1]
GT26
  BC6307_20190 [AST93418.1]
GT28
  BC6307_15150 [AST92532.1]
  BC6307_19000 [AST93200.1]
GT35
  BC6307_17645 [AST92976.1]
GT51
  BC6307_10055 [AST91600.1]
  BC6307_17065 [AST92874.1]
  BC6307_22260 [AST93802.1]
  BC6307_04025 [AST94214.1]
  BC6307_03645 [AST90429.1]
GT119
  BC6307_13050 [AST92143.1]
  BC6307_18525 [AST93111.1]
  BC6307_18530 [AST93112.1]
  BC6307_04700 [AST90628.1]
  BC6307_08470 [AST91308.1]
GTnc
  BC6307_04760 [AST90639.1]
CE4
  BC6307_11510 [AST91859.1]
  BC6307_10610 [AST91699.1]
  BC6307_18995 [AST93199.1]
  BC6307_01400 [AST90032.1]
  BC6307_12365 [AST92012.1]
  BC6307_23920 [AST94087.1]
  BC6307_09340 [AST94291.1]
CE7
  BC6307_05935 [AST90858.1]
CE9
  BC6307_10175 [AST91621.1]
CE14
  BC6307_13485 [AST92226.1]
CBM34+GH13
  BC6307_04345 [AST90561.1]
CBM48+GH13
  BC6307_17665 [AST92980.1]
CBM50
  BC6307_16195 [AST92719.1]
  BC6307_16415 [AST92756.1]
  BC6307_13785 [AST92281.1]
  BC6307_15050 [AST94371.1]
  BC6307_11290 [AST91819.1]
  BC6307_01115 [AST89977.1]
  BC6307_13240 [AST92179.1]
CBM50+CBM50
  BC6307_09915 [AST91576.1]
  BC6307_13815 [AST92287.1]
  BC6307_17865 [AST92994.1]
  BC6307_08955 [AST91400.1]
  BC6307_15195 [AST92541.1]
CBM50+CBM50+CBM50
  BC6307_06340 [AST90927.1]
  BC6307_09400 [AST91480.1]
CBM50+CBM50+CBM50+CBM50
  BC6307_03220 [AST90349.1]
  BC6307_09555 [AST91509.1]
CBM50+CBM50+CBM50+CBM50+CBM50+CBM50+GH18+CBM50
  BC6307_11650 [AST91884.1]
CBM50+CBM50+GH18
  BC6307_09785 [AST91552.1]
CBM68+CBM48+GH13
  BC6307_17220 [AST92903.1]